Membrane Lipid Metabolism in Salinimicrobium terrae DSM 17865
Subsystem of EMBL GEMs Salinimicrobium terrae DSM 17865, a genome-scale metabolic model of Salinimicrobium terrae DSM 17865. It holds 42 reactions and 26 genes.
The model file names no subsystems; reactions are grouped by the subsystem or pathway that their identifiers have in BiGG, VMH, KEGG or MetaCyc, so a group may be only a fragment of its pathway.

1. Acetyl-CoA C-acyltransferase (decanoyl-CoA) (r), EC 2.3.1.9
   3-Oxododecanoyl-CoA + CoA → Acetyl-CoA + Decanoyl-CoA (n-C10:0CoA)  (cytosol)
   Genes: WP_029033848.1

2. Acetyl-CoA C-acetyltransferase, EC 2.3.1.9
   2 Acetyl-CoA ⇌ Acetoacetyl-CoA + CoA  (cytosol)
   Genes: WP_029033848.1 or WP_029034877.1

3. 3-hydroxyacyl-CoA dehydrogenase (acetoacetyl-CoA), EC 1.1.1.35
   Acetoacetyl-CoA + H+ + NADH ⇌ (S)-3-Hydroxybutanoyl-CoA + NAD+  (cytosol)
   Genes: WP_029033039.1 or WP_029034643.1

4. 3-hydroxyacyl-CoA dehydratase (3-hydroxybutanoyl-CoA), EC 4.2.1.55
   (S)-3-Hydroxybutanoyl-CoA ⇌ Crotonoyl-CoA + H2O  (cytosol)
   Genes: WP_029034375.1

5. Acyl-CoA dehydrogenase (butanoyl-CoA), EC 1.3.99.3
   Butanoyl-CoA + FAD ⇌ Crotonoyl-CoA + FADH2  (cytosol)
   Genes: WP_029035414.1 or WP_029035710.1

6. Acetyl-CoA C-acyltransferase (butanoyl-CoA) (r), EC 2.3.1.9
   Acetyl-CoA + Butanoyl-CoA ⇌ 3-Oxohexanoyl-CoA + CoA  (cytosol)
   Genes: WP_029033848.1

7. 3-hydroxyacyl-CoA dehydrogenase (3-oxohexanoyl-CoA), EC 1.1.1.35
   3-Oxohexanoyl-CoA + H+ + NADH ⇌ (S)-3-Hydroxyhexanoyl-CoA + NAD+  (cytosol)
   Genes: WP_029033039.1 or WP_029033847.1 or WP_029034643.1

8. 3-hydroxyacyl-CoA dehydratase (3-hydroxyhexanoyl-CoA), EC 4.2.1.74
   (S)-3-Hydroxyhexanoyl-CoA ⇌ H2O + Trans-Hex-2-enoyl-CoA  (cytosol)
   Genes: WP_029033109.1 or WP_029034375.1

9. Acyl-CoA dehydrogenase (hexanoyl-CoA), EC 1.3.99.3
   FAD + Hexanoyl-CoA (n-C6:0CoA) ⇌ FADH2 + Trans-Hex-2-enoyl-CoA  (cytosol)
   Genes: WP_029035414.1 or WP_029035710.1

10. Acetyl-CoA C-acyltransferase (hexanoyl-CoA) (r), EC 2.3.1.9
   Acetyl-CoA + Hexanoyl-CoA (n-C6:0CoA) ⇌ 3-Oxooctanoyl-CoA + CoA  (cytosol)
   Genes: WP_029033848.1

11. 3-hydroxyacyl-CoA dehydrogenase (3-oxooctanoyl-CoA), EC 1.1.1.35
   3-Oxooctanoyl-CoA + H+ + NADH ⇌ (S)-3-Hydroxyoctanoyl-CoA + NAD+  (cytosol)
   Genes: WP_029033039.1 or WP_029033847.1 or WP_029034643.1

12. 3-hydroxyacyl-CoA dehydratase (3-hydroxyoctanoyl-CoA), EC 4.2.1.74
   (S)-3-Hydroxyoctanoyl-CoA ⇌ H2O + Trans-Oct-2-enoyl-CoA  (cytosol)
   Genes: WP_029033109.1 or WP_029034375.1

13. Acyl-CoA dehydrogenase (octanoyl-CoA), EC 1.3.99.3
   FAD + Octanoyl-CoA (n-C8:0CoA) ⇌ FADH2 + Trans-Oct-2-enoyl-CoA  (cytosol)
   Genes: WP_029035414.1

14. Acetyl-CoA C-acyltransferase (octanoyl-CoA) (r), EC 2.3.1.9
   Acetyl-CoA + Octanoyl-CoA (n-C8:0CoA) ⇌ 3-Oxodecanoyl-CoA + CoA  (cytosol)
   Genes: WP_029033848.1

15. 3-hydroxyacyl-CoA dehydrogenase (3-oxodecanoyl-CoA), EC 1.1.1.35
   3-Oxodecanoyl-CoA + H+ + NADH ⇌ (S)-3-Hydroxydecanoyl-CoA + NAD+  (cytosol)
   Genes: WP_029033039.1 or WP_029033847.1 or WP_029034643.1

16. 3-hydroxyacyl-CoA dehydratase (3-hydroxydecanoyl-CoA), EC 4.2.1.74
   (S)-3-Hydroxydecanoyl-CoA ⇌ Trans-Dec-2-enoyl-CoA + H2O  (cytosol)
   Genes: WP_029033109.1 or WP_029034375.1

17. Acyl-CoA dehydrogenase (decanoyl-CoA), EC 1.3.99.3
   Decanoyl-CoA (n-C10:0CoA) + FAD ⇌ Trans-Dec-2-enoyl-CoA + FADH2  (cytosol)
   Genes: WP_029035414.1

18. Acetyl-CoA C-acyltransferase (dodecanoyl-CoA) (r), EC 2.3.1.9
   Acetyl-CoA + Dodecanoyl-CoA (n-C12:0CoA) ⇌ 3-Oxotetradecanoyl-CoA + CoA  (cytosol)
   Genes: WP_029033848.1

19. 3-hydroxyacyl-CoA dehydrogenase (3-oxotetradecanoyl-CoA), EC 1.1.1.35
   3-Oxotetradecanoyl-CoA + H+ + NADH ⇌ (S)-3-Hydroxytetradecanoyl-CoA + NAD+  (cytosol)
   Genes: WP_029033039.1 or WP_029033847.1 or WP_029034643.1

20. 3-hydroxyacyl-CoA dehydratase (3-hydroxytetradecanoyl-CoA), EC 4.2.1.74
   (S)-3-Hydroxytetradecanoyl-CoA ⇌ H2O + Trans-Tetradec-2-enoyl-CoA  (cytosol)
   Genes: WP_029033109.1 or WP_029034375.1

21. Acyl-CoA dehydrogenase (tetradecanoyl-CoA), EC 1.3.99.3
   FAD + Tetradecanoyl-CoA (n-C14:0CoA) ⇌ FADH2 + Trans-Tetradec-2-enoyl-CoA  (cytosol)
   Genes: WP_029035414.1

22. 3-cis-2-trans-enoyl-CoA isomerase, EC 5.3.3.8
   Tetradecenoyl-CoA (n-C14:1CoA) ⇌ Trans-Tetradec-2-enoyl-CoA  (cytosol)
   Genes: WP_029034375.1

23. Acetyl-CoA C-acyltransferase (tetradecanoyl-CoA) (r), EC 2.3.1.9
   Acetyl-CoA + Tetradecanoyl-CoA (n-C14:0CoA) ⇌ 3-Oxohexadecanoyl-CoA + CoA  (cytosol)
   Genes: WP_029033848.1

24. 3-hydroxyacyl-CoA dehydrogenase (3-oxohexadecanoyl-CoA), EC 1.1.1.35
   3-Oxohexadecanoyl-CoA + H+ + NADH ⇌ (S)-3-Hydroxyhexadecanoyl-CoA + NAD+  (cytosol)
   Genes: WP_029033039.1 or WP_029033847.1 or WP_029034643.1

25. 3-hydroxyacyl-CoA dehydratase (3-hydroxyhexadecanoyl-CoA), EC 4.2.1.74
   (S)-3-Hydroxyhexadecanoyl-CoA ⇌ H2O + Trans-Hexadec-2-enoyl-CoA  (cytosol)
   Genes: WP_029033109.1 or WP_029034375.1

26. Acyl-CoA dehydrogenase (hexadecanoyl-CoA), EC 1.3.99.3
   FAD + Palmitoyl-CoA (n-C16:0CoA) ⇌ FADH2 + Trans-Hexadec-2-enoyl-CoA  (cytosol)
   Genes: WP_029035414.1

27. 3-cis-2-trans-enoyl-CoA isomerase, EC 5.3.3.8
   Hexadecenoyl-CoA (n-C16:1CoA) ⇌ Trans-Hexadec-2-enoyl-CoA  (cytosol)
   Genes: WP_029034375.1

28. Acetyl-CoA acyltransferase (hexadecanoyl-CoA), (r)
   3-Oxooctadecanoyl-CoA + CoA ⇌ Acetyl-CoA + Palmitoyl-CoA (n-C16:0CoA)  (cytosol)

29. Acetyl-CoA carboxylase, EC 6.4.1.2
   Acetyl-CoA + ATP + Bicarbonate → ADP + H+ + Malonyl-CoA + Phosphate  (cytosol)
   Genes: (WP_029033091.1 and WP_029033093.1) or (WP_029033135.1 and WP_029033136.1 and WP_029033303.1 and WP_029035209.1)

30. Malonyl-CoA-ACP transacylase, EC 2.3.1.86
   Acyl carrier protein + Malonyl-CoA ⇌ CoA + Malonyl-[acyl-carrier protein]  (cytosol)
   Genes: WP_029035067.1

31. Beta-ketoacyl-ACP synthase, EC 2.3.1.86
   Acetyl-ACP + H+ + Malonyl-[acyl-carrier protein] → Acyl carrier protein + Acetoacetyl-ACP + CO2  (cytosol)
   Genes: WP_029033036.1 or WP_029033085.1 or WP_029033137.1 or WP_029033980.1 or (WP_029033085.1 and WP_029035441.1)

32. Acetyl-CoA ACP transacylase, EC 2.3.1.86
   Acyl carrier protein + Acetyl-CoA ⇌ Acetyl-ACP + CoA  (cytosol)
   Genes: WP_029033036.1 or WP_029033085.1 or WP_029033137.1 or WP_029033980.1 or WP_029034951.1 or WP_029035441.1 or (WP_013069791.1 and WP_029034951.1)

33. Beta-ketoacyl-ACP synthase (2), EC 2.3.1.180
   Acetyl-CoA + H+ + Malonyl-[acyl-carrier protein] → Acetoacetyl-ACP + CO2 + CoA  (cytosol)
   Genes: WP_029033085.1 or WP_029033137.1 or WP_029034951.1 or (WP_029033085.1 and WP_029035441.1)

34. 3-hydroxy-myristoyl-ACP synthesis
   Dodecanoyl-ACP (n-C12:0ACP) + 2 H+ + Malonyl-[acyl-carrier protein] + NADPH → (R)-3-Hydroxytetradecanoyl-[acyl-carrier protein] + Acyl carrier protein + CO2 + NADP+  (cytosol)
   Genes: (WP_029033036.1 and WP_029034893.1) or (WP_029033085.1 and WP_029034893.1) or (WP_029033085.1 and WP_029034421.1 and WP_029035441.1) or (WP_029033085.1 and WP_029034893.1 and WP_029035441.1) or (WP_029033085.1 and WP_029035432.1 and WP_029035441.1)

35. Malonyl-ACP decarboxylase, EC 4.1.1.87
   H+ + Malonyl-[acyl-carrier protein] → Acetyl-ACP + CO2  (cytosol)
   Genes: WP_029033036.1 or WP_029033085.1 or WP_029033137.1

36. Acyl-CoA dehydrogenase (dodecanoyl-CoA), EC 1.3.99.3
   Dodecanoyl-CoA (n-C12:0CoA) + FAD → Trans-Dodec-2-enoyl-CoA + FADH2  (cytosol)
   Genes: WP_029035414.1

37. 3-hydroxyacyl-CoA dehydratase (3-hydroxydodecanoyl-CoA), EC 4.2.1.74
   (S)-3-Hydroxydodecanoyl-CoA ⇌ Trans-Dodec-2-enoyl-CoA + H2O  (cytosol)
   Genes: WP_029034375.1

38. Acyl-CoA dehydrogenase (octadecanoyl-CoA)
   FAD + Stearoyl-CoA (n-C18:0CoA) ⇌ FADH2 + Trans-Octadec-2-enoyl-CoA  (cytosol)
   Genes: WP_029035414.1

39. 3-cis-2-trans-enoyl-CoA isomerase, EC 5.3.3.8
   Octadecenoyl-CoA (n-C18:1CoA) ⇌ Trans-Octadec-2-enoyl-CoA  (cytosol)
   Genes: WP_029034375.1

40. 3-hydroxyacyl-CoA dehydratase (3-hydroxyoctadecanoyl-CoA), EC 4.2.1.134
   (S)-3-Hydroxyoctadecanoyl-CoA ⇌ H2O + Trans-Octadec-2-enoyl-CoA  (cytosol)
   Genes: WP_029034375.1

41. 3-hydroxyacyl-CoA dehydrogenase (3-oxododecanoyl-CoA), EC 1.1.1.35
   3-Oxododecanoyl-CoA + H+ + NADH ⇌ (S)-3-Hydroxydodecanoyl-CoA + NAD+  (cytosol)
   Genes: WP_029033039.1 or WP_029033847.1 or WP_029034643.1

42. 3-hydroxyacyl-CoA dehydrogenase (3-oxooctadecanoyl-CoA), peroxisomal, EC 1.1.1.35
   3-Oxooctadecanoyl-CoA + H+ + NADH ⇌ (S)-3-Hydroxyoctadecanoyl-CoA + NAD+  (cytosol)
   Genes: WP_029033039.1 or WP_029034643.1